A KEGG organism pathway
Organism: Heyndrickxia sporothermodurans (Prokaryotes > Bacteria > Bacilli > Heyndrickxia)
Derived from the reference map by orthology, which does not show that the pathway is active here.
Only part of this genome's gene assignments is listed here.

## Reactions
  Formaldehyde => Formate. Formaldehyde + NAD+ + H2O <=> Formate + NADH + H+ (R00604, EC 1.2.1.46). Catalysed by glutathione-independent formaldehyde dehydrogenase: fdhA (JGZ69_02955).
  Chloroacetaldehyde => Chloroacetic acid. Chloroacetaldehyde + NAD+ + H2O <=> Chloroacetic acid + NADH + H+ (R05286, EC 1.2.1.3). Catalysed by aldehyde dehydrogenase (NAD+): JGZ69_12550.
  Chloroacetic acid => Glycolate. Chloroacetic acid + H2O <=> Glycolate + Hydrochloric acid (R05287, EC 3.8.1.2). Catalysed by 2-haloacid dehalogenase: JGZ69_10800.
  trans-3-Chloroallyl aldehyde => trans-3-Chloroacrylic acid. trans-3-Chloroallyl aldehyde + H2O <=> trans-3-Chloroacrylic acid + 2 H+ (R05237, EC 1.2.1.3). Catalysed by aldehyde dehydrogenase (NAD+): JGZ69_12550.
  cis-3-Chloroallyl aldehyde => cis-3-Chloroacrylic acid. cis-3-Chloroallyl aldehyde + H2O <=> cis-3-Chloroacrylic acid + 2 H+ (R05238, EC 1.2.1.3). Catalysed by aldehyde dehydrogenase (NAD+): JGZ69_12550.

Name of this pathway: Chloroalkane and chloroalkene degradation - Heyndrickxia sporothermodurans
KEGG pathway hspo00625
Class: Metabolism > Xenobiotics biodegradation and metabolism
